A KEGG organism pathway
Organism: Propioniciclava soli (Prokaryotes > Bacteria > Actinomycetota > Propioniciclava)
Projected from a reference pathway through KEGG orthologs, so not all of it need apply to this organism.
Only part of this genome's gene assignments is listed here.

[Reactions]
  Dhurrin => (S)-4-Hydroxymandelonitrile. Dhurrin + H2O <=> (S)-4-Hydroxymandelonitrile + beta-D-Glucose (R10035, EC 3.2.1.21). Catalysed by beta-glucosidase: PCC79_00685; beta-glucosidase: PCC79_00655, PCC79_01125, PCC79_11675.
  Prunasin => Mandelonitrile. Prunasin + H2O <=> Mandelonitrile + D-Glucose (R02558, EC 3.2.1.21). Catalysed by beta-glucosidase: PCC79_00685; beta-glucosidase: PCC79_00655, PCC79_01125, PCC79_11675.
  Amygdalin => Prunasin. Prunasin + D-Glucose <=> Amygdalin + H2O (R02985, EC 3.2.1.21). Catalysed by beta-glucosidase: PCC79_00685; beta-glucosidase: PCC79_00655, PCC79_01125, PCC79_11675.
  Lotaustralin => (2R)-2-Hydroxy-2-methylbutanenitrile. Lotaustralin + H2O <=> (2R)-2-Hydroxy-2-methylbutanenitrile + beta-D-Glucose (R10039, EC 3.2.1.21). Catalysed by beta-glucosidase: PCC79_00685; beta-glucosidase: PCC79_00655, PCC79_01125, PCC79_11675.
  Linamarin => Acetone cyanohydrin. Linamarin + H2O <=> Acetone cyanohydrin + beta-D-Glucose (R10040, EC 3.2.1.21). Catalysed by beta-glucosidase: PCC79_00685; beta-glucosidase: PCC79_00655, PCC79_01125, PCC79_11675.

This pathway is Cyanoamino acid metabolism - Propioniciclava soli.
KEGG pathway psoi00460
Class: Metabolism > Metabolism of other amino acids
